One subsystem of EMBL GEMs Saccharopolyspora rectivirgula DSM 43747, a genome-scale metabolic model of Saccharopolyspora rectivirgula DSM 43747: 106 reactions and 58 genes.
The model file names no subsystems; reactions are grouped by the subsystem or pathway that their identifiers have in BiGG, VMH, KEGG or MetaCyc, so a group may be only a fragment of its pathway.

1. 1,2 diacylglycerol transport via flipping (periplasm to cytoplasm, n-C16:0)
   1,2-Diacyl-sn-glycerol (dihexadecanoyl, n-C16:0) [periplasm] -> 1,2-Diacyl-sn-glycerol (dihexadecanoyl, n-C16:0) [cytosol]

2. 1,2 diacylglycerol transport via flipping (periplasm to cytoplasm, n-C18:1)
   1,2-Diacyl-sn-glycerol (dioctadec-11-enoyl, n-C18:1) [periplasm] -> 1,2-Diacyl-sn-glycerol (dioctadec-11-enoyl, n-C18:1) [cytosol]

3. 2-Acyl-sn-glycero-3-phosphoethanolamine (n-C12:0) transporter via facilitated diffusion (periplasm)
   2-Acyl-sn-glycero-3-phosphoethanolamine (n-C12:0) [periplasm] -> 2-Acyl-sn-glycero-3-phosphoethanolamine (n-C12:0) [cytosol]

4. 2-Acyl-sn-glycero-3-phosphoethanolamine (n-C14:0) transporter via facilitated diffusion (periplasm)
   2-Acyl-sn-glycero-3-phosphoethanolamine (n-C14:0) [periplasm] -> 2-Acyl-sn-glycero-3-phosphoethanolamine (n-C14:0) [cytosol]

5. 2-Acyl-sn-glycero-3-phosphoethanolamine (n-C14:1) transporter via facilitated diffusion (periplasm)
   2-Acyl-sn-glycero-3-phosphoethanolamine (n-C14:1) [periplasm] -> 2-Acyl-sn-glycero-3-phosphoethanolamine (n-C14:1) [cytosol]

6. 2-Acyl-sn-glycero-3-phosphoethanolamine (n-C16:0) transporter via facilitated diffusion (periplasm)
   2-Acyl-sn-glycero-3-phosphoethanolamine (n-C16:0) [periplasm] -> 2-Acyl-sn-glycero-3-phosphoethanolamine (n-C16:0) [cytosol]

7. 2-Acyl-sn-glycero-3-phosphoethanolamine (n-C16:1) transporter via facilitated diffusion (periplasm)
   2-Acyl-sn-glycero-3-phosphoethanolamine (n-C16:1) [periplasm] -> 2-Acyl-sn-glycero-3-phosphoethanolamine (n-C16:1) [cytosol]

8. 2-Acyl-sn-glycero-3-phosphoethanolamine (n-C18:0) transporter via facilitated diffusion (periplasm)
   2-Acyl-sn-glycero-3-phosphoethanolamine (n-C18:0) [periplasm] -> 2-Acyl-sn-glycero-3-phosphoethanolamine (n-C18:0) [cytosol]

9. 2-Acyl-sn-glycero-3-phosphoethanolamine (n-C18:1) transporter via facilitated diffusion (periplasm)
   2-Acyl-sn-glycero-3-phosphoethanolamine (n-C18:1) [periplasm] -> 2-Acyl-sn-glycero-3-phosphoethanolamine (n-C18:1) [cytosol]

10. 2-Acyl-sn-glycero-3-phosphoglycerol (n-C14:1) transporter via facilitated diffusion (periplasm)
   2-Acyl-sn-glycero-3-phosphoglycerol (n-C14:1) [periplasm] -> 2-Acyl-sn-glycero-3-phosphoglycerol (n-C14:1) [cytosol]

11. 2-Acyl-sn-glycero-3-phosphoglycerol (n-C18:0) transporter via facilitated diffusion (periplasm)
   2-Acyl-sn-glycero-3-phosphoglycerol (n-C18:0) [periplasm] -> 2-Acyl-sn-glycero-3-phosphoglycerol (n-C18:0) [cytosol]

12. 2-Acyl-sn-glycero-3-phosphoglycerol (n-C18:1) transporter via facilitated diffusion (periplasm)
   2-Acyl-sn-glycero-3-phosphoglycerol (n-C18:1) [periplasm] -> 2-Acyl-sn-glycero-3-phosphoglycerol (n-C18:1) [cytosol]

13. 4-hydroxybenzoaldehyde transport in via proton symport  (periplasm)
   H+ [periplasm] + 4-Hydroxybenzaldehyde [periplasm] -> H+ [cytosol] + 4-Hydroxybenzaldehyde [cytosol]

14. 4 hydroxyphenylacetate transport in via proton symport periplasm
   H+ [periplasm] + 4-Hydroxyphenylacetate [periplasm] -> H+ [cytosol] + 4-Hydroxyphenylacetate [cytosol]
   Genes: WP_081722456.1 or WP_081722516.1

15. N-Acetyl-D-glucosamine transport via PEP:Pyr PTS  (periplasm)
   Phosphoenolpyruvate [cytosol] + N-Acetyl-D-glucosamine [periplasm] -> N-Acetyl-D-glucosamine 6-phosphate [cytosol] + Pyruvate [cytosol]
   Genes: (WP_029720282.1 and WP_029720286.1) or (WP_029720282.1 and WP_029720285.1 and WP_029720286.1)

16. Pyruvate reversible transport via proton symport (periplasm)
   H+ [periplasm] + Pyruvate [periplasm] <-> H+ [cytosol] + Pyruvate [cytosol]
   Genes: WP_037332629.1

17. Acetate reversible transport via proton symport (periplasm)
   Acetate [periplasm] + H+ [periplasm] <-> Acetate [cytosol] + H+ [cytosol]
   Genes: WP_037332629.1

18. Na+/Acetate symport (periplasm)
   Acetate [periplasm] + Sodium [periplasm] <-> Acetate [cytosol] + Sodium [cytosol]
   Genes: WP_029720797.1 or WP_037332629.1

19. 2-oxoglutarate reversible transport via symport (periplasm)
   2-Oxoglutarate [periplasm] + H+ [periplasm] <-> 2-Oxoglutarate [cytosol] + H+ [cytosol]
   Genes: WP_029721951.1

20. D-alanyl-D-alanine (DalaDala) transport via ABC system (periplasm)
   ATP [cytosol] + H2O [cytosol] + D-Alanyl-D-alanine [periplasm] -> ADP [cytosol] + D-Alanyl-D-alanine [cytosol] + H+ [cytosol] + Phosphate [cytosol]
   Genes: (WP_029721906.1 and WP_029721907.1 and WP_029721909.1 and WP_029722064.1 and WP_037332037.1) or (WP_029721906.1 and WP_029721907.1 and WP_029722064.1 and WP_029722177.1 and WP_037332037.1)

21. L-alanine transport in via proton symport (periplasm)
   L-Alanine [periplasm] + H+ [periplasm] -> L-Alanine [cytosol] + H+ [cytosol]
   Genes: WP_029721031.1

22. L-arginine transport via ABC system (periplasm), EC 3.6.3.21
   ATP [cytosol] + H2O [cytosol] + L-Arginine [periplasm] -> ADP [cytosol] + L-Arginine [cytosol] + H+ [cytosol] + Phosphate [cytosol]
   Genes: WP_029719611.1 and WP_029720911.1

23. L-asparagine reversible transport via proton symport (periplasm)
   L-Asparagine [periplasm] + H+ [periplasm] <-> L-Asparagine [cytosol] + H+ [cytosol]
   Genes: WP_081722442.1

24. Beta-alanine transport in via proton symport (periplasm)
   Beta-Alanine [periplasm] + H+ [periplasm] -> Beta-Alanine [cytosol] + H+ [cytosol]
   Genes: WP_029721031.1

25. Butanesulfonate transport via ABC system (periplasm)
   ATP [cytosol] + H2O [cytosol] + Butanesulfonate [periplasm] -> ADP [cytosol] + Butanesulfonate [cytosol] + H+ [cytosol] + Phosphate [cytosol]
   Genes: WP_029721781.1 and WP_029721782.1 and WP_029721783.1

26. Butyrate transport via proton symport, reversible (periplasm)
   Butyrate (n-C4:0) [periplasm] + H+ [periplasm] <-> Butyrate (n-C4:0) [cytosol] + H+ [cytosol]
   Genes: WP_037332629.1

27. Butyrate transport via sodium symport (periplasm)
   Butyrate (n-C4:0) [periplasm] + Sodium [periplasm] -> Butyrate (n-C4:0) [cytosol] + Sodium [cytosol]
   Genes: WP_037332629.1

28. Benzaldehyde transport in via proton symport (periplasm)
   H+ [periplasm] + Benzaldehyde [periplasm] -> H+ [cytosol] + Benzaldehyde [cytosol]

29. Benzoate transport in via proton symport (periplasm)
   H+ [periplasm] + Benzoate [periplasm] -> H+ [cytosol] + Benzoate [cytosol]
   Genes: WP_051388040.1

30. L-Cysteinylglycine (Cys-Gly) transport via ABC system (periplasm)
   ATP [cytosol] + H2O [cytosol] + Cys-Gly [periplasm] -> ADP [cytosol] + Cys-Gly [cytosol] + H+ [cytosol] + Phosphate [cytosol]
   Genes: (WP_029721906.1 and WP_029721907.1 and WP_029721909.1 and WP_029722064.1 and WP_037332037.1) or (WP_029721906.1 and WP_029721907.1 and WP_029722064.1 and WP_029722177.1 and WP_037332037.1)

31. Choline transport via ABC system (periplasm)
   ATP [cytosol] + H2O [cytosol] + Choline [periplasm] -> ADP [cytosol] + Choline [cytosol] + H+ [cytosol] + Phosphate [cytosol]
   Genes: WP_029722660.1 and WP_051388127.1 and WP_051388128.1

32. L-carnitine transport via ABC system (periplasm)
   ATP [cytosol] + H2O [cytosol] + L-Carnitine [periplasm] -> ADP [cytosol] + L-Carnitine [cytosol] + H+ [cytosol] + Phosphate [cytosol]
   Genes: WP_029722660.1 and WP_051388127.1 and WP_051388128.1

33. L-carnitine outward transport (H+ antiport)
   L-Carnitine [periplasm] + H+ [periplasm] <-> L-Carnitine [cytosol] + H+ [cytosol]
   Genes: WP_029720811.1

34. D-carnitine outward transport (H+ antiport)
   D-Carnitine [periplasm] + H+ [periplasm] <-> D-Carnitine [cytosol] + H+ [cytosol]
   Genes: WP_029720811.1

35. Crotonobetaine transport via ABC system (periplasm)
   ATP [cytosol] + H2O [cytosol] + Crotonobetaine [periplasm] -> ADP [cytosol] + Crotonobetaine [cytosol] + H+ [cytosol] + Phosphate [cytosol]

36. Cronobetaine outward transport (H+ antiport)
   Crotonobetaine [periplasm] + H+ [periplasm] <-> Crotonobetaine [cytosol] + H+ [cytosol]
   Genes: WP_029720811.1

37. L-cysteine uptake via ABC system (periplasm), EC 3.6.3.21
   ATP [cytosol] + H2O [cytosol] + L-Cysteine [periplasm] -> ADP [cytosol] + L-Cysteine [cytosol] + H+ [cytosol] + Phosphate [cytosol]
   Genes: WP_029720620.1 and WP_029720911.1 and WP_029720914.1

38. D-alanine transport in via proton symport (periplasm)
   D-Alanine [periplasm] + H+ [periplasm] -> D-Alanine [cytosol] + H+ [cytosol]
   Genes: WP_029721031.1

39. D-arabinose transport via proton antiport (periplasm)
   H+ [periplasm] + D Arabinose [cytosol] -> H+ [cytosol] + D Arabinose [periplasm]
   Genes: WP_029720449.1 or WP_051388122.1

40. D-serine transport in via proton symport (periplasm)
   H+ [periplasm] + D-Serine [periplasm] -> H+ [cytosol] + D-Serine [cytosol]
   Genes: WP_029721031.1

41. Ethanesulfonate transport via ABC system (periplasm)
   ATP [cytosol] + H2O [cytosol] + Ethanesulfonate [periplasm] -> ADP [cytosol] + Ethanesulfonate [cytosol] + H+ [cytosol] + Phosphate [cytosol]
   Genes: WP_029721781.1 and WP_029721782.1 and WP_029721783.1

42. Iron (III) transport via ABC system (GTP) (periplasm)
   GTP [cytosol] + H2O [cytosol] + Fe3+ [periplasm] -> Fe3+ [cytosol] + GDP [cytosol] + H+ [cytosol] + Phosphate [cytosol]
   Genes: WP_051387610.1

43. Enterochelin transport2 via ABC system periplasm
   ATP [cytosol] + Enterochelin [cytosol] + H2O [cytosol] -> ADP [cytosol] + H+ [cytosol] + Phosphate [cytosol] + Enterochelin [periplasm]
   Genes: WP_037331469.1

44. Enterochelin transport (secretion)
   Enterochelin [cytosol] + H+ [periplasm] -> H+ [cytosol] + Enterochelin [periplasm]
   Genes: WP_029720754.1 or WP_081722491.1

45. D-galactose transport in via proton symport (periplasm)
   D-Galactose [periplasm] + H+ [periplasm] -> D-Galactose [cytosol] + H+ [cytosol]
   Genes: WP_029720447.1

46. D-gluconate transport via proton symport, reversible (periplasm)
   D-Gluconate [periplasm] + H+ [periplasm] <-> D-Gluconate [cytosol] + H+ [cytosol]
   Genes: WP_029719447.1 or WP_029721992.1

47. D-glucose transport via PEP:Pyr PTS (periplasm)
   Phosphoenolpyruvate [cytosol] + D-Glucose [periplasm] -> D-Glucose 6-phosphate [cytosol] + Pyruvate [cytosol]
   Genes: (WP_029720282.1 and WP_029720286.1) or (WP_029720282.1 and WP_029720285.1 and WP_029720286.1)

48. D-glucarate transport via proton symport, reversible (periplasm)
   D-Glucarate [periplasm] + H+ [periplasm] <-> D-Glucarate [cytosol] + H+ [cytosol]
   Genes: WP_037331588.1

49. D-glucose transport in via proton symport (periplasm)
   D-Glucose [periplasm] + H+ [periplasm] -> D-Glucose [cytosol] + H+ [cytosol]
   Genes: WP_029720447.1 or WP_029721169.1

50. Glycine betaine transport via ABC system (periplasm)
   ATP [cytosol] + H2O [cytosol] + Glycine betaine [periplasm] -> ADP [cytosol] + Glycine betaine [cytosol] + H+ [cytosol] + Phosphate [cytosol]
   Genes: WP_029722660.1 and WP_051388127.1 and WP_051388128.1

51. Glycine betaine transport via proton symport (periplasm)
   Glycine betaine [periplasm] + H+ [periplasm] -> Glycine betaine [cytosol] + H+ [cytosol]
   Genes: WP_029720811.1

52. Sn-Glycerol 3-phosphate transport via ABC system (periplasm), EC 3.6.3.20
   ATP [cytosol] + H2O [cytosol] + Glycerol 3-phosphate [periplasm] -> ADP [cytosol] + Glycerol 3-phosphate [cytosol] + H+ [cytosol] + Phosphate [cytosol]

53. Glycolate transport via sodium symport (periplasm)
   Glycolate [periplasm] + Sodium [periplasm] -> Glycolate [cytosol] + Sodium [cytosol]
   Genes: WP_029720797.1

54. Glycerol transport via channel (periplasm)
   Glycerol [cytosol] <-> Glycerol [periplasm]
   Genes: WP_037332175.1 (can also be spontaneous)

55. Glycine transport in via proton symport (periplasm)
   Glycine [periplasm] + H+ [periplasm] -> Glycine [cytosol] + H+ [cytosol]
   Genes: WP_029721031.1

56. H2O transport via diffusion (periplasm)
   H2O [periplasm] <-> H2O [cytosol]
   Genes: none (spontaneous)

57. Hexanoate transport via proton symport, reversible (periplasm)
   H+ [periplasm] + Hexanoate (n-C6:0) [periplasm] <-> H+ [cytosol] + Hexanoate (n-C6:0) [cytosol]

58. L-histidine transport via ABC system (periplasm), EC 3.6.3.21
   ATP [cytosol] + H2O [cytosol] + L-Histidine [periplasm] -> ADP [cytosol] + H+ [cytosol] + L-Histidine [cytosol] + Phosphate [cytosol]
   Genes: WP_029719611.1 and WP_029720911.1

59. L-histidine reversible transport via proton symport (periplasm)
   H+ [periplasm] + L-Histidine [periplasm] <-> H+ [cytosol] + L-Histidine [cytosol]
   Genes: WP_029721031.1

60. Na+/myo-inositol symporter (periplasm)
   Myo-Inositol [periplasm] + Sodium [periplasm] -> Myo-Inositol [cytosol] + Sodium [cytosol]
   Genes: WP_029720901.1

61. Isethionate transport via ABC system (periplasm)
   ATP [cytosol] + H2O [cytosol] + Isethionic acid [periplasm] -> ADP [cytosol] + H+ [cytosol] + Isethionic acid [cytosol] + Phosphate [cytosol]
   Genes: WP_029721781.1 and WP_029721782.1 and WP_029721783.1

62. Lactose transport via proton aniport (periplasm)
   Lactose [cytosol] + H+ [periplasm] -> H+ [cytosol] + Lactose [periplasm]
   Genes: WP_051388122.1

63. Manganese (Mn+2) transport in via proton symport (periplasm)
   H+ [periplasm] + Mn2+ [periplasm] -> H+ [cytosol] + Mn2+ [cytosol]
   Genes: WP_029722082.1 and WP_029722084.1 and WP_081722614.1

64. Methanesulfonate transport via ABC system (periplasm)
   ATP [cytosol] + H2O [cytosol] + Methanesulfonate [periplasm] -> ADP [cytosol] + H+ [cytosol] + Methanesulfonate [cytosol] + Phosphate [cytosol]
   Genes: WP_029721781.1 and WP_029721782.1 and WP_029721783.1

65. Phosphatidate transport via ABC system (n-C14:0, periplasm)
   ATP [cytosol] + H2O [cytosol] + 1,2-ditetradecanoyl-sn-glycerol 3-phosphate [cytosol] -> ADP [cytosol] + H+ [cytosol] + Phosphate [cytosol] + 1,2-ditetradecanoyl-sn-glycerol 3-phosphate [periplasm]
   Genes: WP_029722009.1

66. Phosphatidate transport via ABC system (n-C16:0, periplasm)
   ATP [cytosol] + H2O [cytosol] + 1,2-dihexadecanoyl-sn-glycerol 3-phosphate [cytosol] -> ADP [cytosol] + H+ [cytosol] + Phosphate [cytosol] + 1,2-dihexadecanoyl-sn-glycerol 3-phosphate [periplasm]
   Genes: WP_029722009.1

67. Phosphatidate transport via ABC system (n-C16:1, periplasm)
   ATP [cytosol] + H2O [cytosol] + 1,2-dihexadec-9-enoyl-sn-glycerol 3-phosphate [cytosol] -> ADP [cytosol] + H+ [cytosol] + Phosphate [cytosol] + 1,2-dihexadec-9-enoyl-sn-glycerol 3-phosphate [periplasm]
   Genes: WP_029722009.1

68. Phosphatidate transport via ABC system (n-C18:1, periplasm)
   ATP [cytosol] + H2O [cytosol] + 1,2-dioctadec-11-enoyl-sn-glycerol 3-phosphate [cytosol] -> ADP [cytosol] + H+ [cytosol] + Phosphate [cytosol] + 1,2-dioctadec-11-enoyl-sn-glycerol 3-phosphate [periplasm]
   Genes: WP_029722009.1

69. Phenylacetic acid transport via sodium symport MSF
   Sodium [periplasm] + Phenylacetic acid [periplasm] <-> Sodium [cytosol] + Phenylacetic acid [cytosol]

70. Phosphatidylethanolamine transport via ABC system (n-C12:0, periplasm)
   ATP [cytosol] + H2O [cytosol] + Phosphatidylethanolamine (didodecanoyl, n-C12:0) [cytosol] -> ADP [cytosol] + H+ [cytosol] + Phosphate [cytosol] + Phosphatidylethanolamine (didodecanoyl, n-C12:0) [periplasm]
   Genes: WP_029722009.1

71. Phosphatidylethanolamine transport via ABC system (n-C14:0, periplasm)
   ATP [cytosol] + H2O [cytosol] + Phosphatidylethanolamine (ditetradecanoyl, n-C14:0) [cytosol] -> ADP [cytosol] + H+ [cytosol] + Phosphate [cytosol] + Phosphatidylethanolamine (ditetradecanoyl, n-C14:0) [periplasm]
   Genes: WP_029722009.1

72. Phosphatidylethanolamine transport via ABC system (n-C14:1, periplasm)
   ATP [cytosol] + H2O [cytosol] + Phosphatidylethanolamine (ditetradec-7-enoyl, n-C14:1) [cytosol] -> ADP [cytosol] + H+ [cytosol] + Phosphate [cytosol] + Phosphatidylethanolamine (ditetradec-7-enoyl, n-C14:1) [periplasm]
   Genes: WP_029722009.1

73. Phosphatidylethanolamine transport via ABC system (n-C16:0, periplasm)
   ATP [cytosol] + H2O [cytosol] + Phosphatidylethanolamine (dihexadecanoyl, n-C16:0) [cytosol] -> ADP [cytosol] + H+ [cytosol] + Phosphate [cytosol] + Phosphatidylethanolamine (dihexadecanoyl, n-C16:0) [periplasm]
   Genes: WP_029722009.1

74. Phosphatidylethanolamine transport via ABC system (n-C16:1, periplasm)
   ATP [cytosol] + H2O [cytosol] + Phosphatidylethanolamine (dihexadec-9enoyl, n-C16:1) [cytosol] -> ADP [cytosol] + H+ [cytosol] + Phosphate [cytosol] + Phosphatidylethanolamine (dihexadec-9enoyl, n-C16:1) [periplasm]
   Genes: WP_029722009.1

75. Phosphatidylethanolamine transport via ABC system (n-C18:0, periplasm)
   ATP [cytosol] + H2O [cytosol] + Phosphatidylethanolamine (dioctadecanoyl, n-C18:0) [cytosol] -> ADP [cytosol] + H+ [cytosol] + Phosphate [cytosol] + Phosphatidylethanolamine (dioctadecanoyl, n-C18:0) [periplasm]
   Genes: WP_029722009.1

76. Phosphatidylethanolamine transport via ABC system (n-C18:1, periplasm)
   ATP [cytosol] + H2O [cytosol] + Phosphatidylethanolamine (dioctadec-11-enoyl, n-C18:1) [cytosol] -> ADP [cytosol] + H+ [cytosol] + Phosphate [cytosol] + Phosphatidylethanolamine (dioctadec-11-enoyl, n-C18:1) [periplasm]
   Genes: WP_029722009.1

77. Phosphatidylglycerol transport via ABC system (n-C14:1, periplasm)
   ATP [cytosol] + H2O [cytosol] + Phosphatidylglycerol (ditetradec-7-enoyl, n-C14:1) [cytosol] -> ADP [cytosol] + H+ [cytosol] + Phosphate [cytosol] + Phosphatidylglycerol (ditetradec-7-enoyl, n-C14:1) [periplasm]
   Genes: WP_029722009.1

78. Phosphatidylglycerol transport via ABC system (n-C16:0, periplasm)
   ATP [cytosol] + H2O [cytosol] + Phosphatidylglycerol (dihexadecanoyl, n-C16:0) [cytosol] -> ADP [cytosol] + H+ [cytosol] + Phosphate [cytosol] + Phosphatidylglycerol (dihexadecanoyl, n-C16:0) [periplasm]
   Genes: WP_029722009.1

79. Phosphatidylglycerol transport via ABC system (n-C18:0, periplasm)
   ATP [cytosol] + H2O [cytosol] + Phosphatidylglycerol (dioctadecanoyl, n-C18:0) [cytosol] -> ADP [cytosol] + H+ [cytosol] + Phosphate [cytosol] + Phosphatidylglycerol (dioctadecanoyl, n-C18:0) [periplasm]
   Genes: WP_029722009.1

80. Phosphatidylglycerol transport via ABC system (n-C18:1, periplasm)
   ATP [cytosol] + H2O [cytosol] + Phosphatidylglycerol (dioctadec-11-enoyl, n-C18:1) [cytosol] -> ADP [cytosol] + H+ [cytosol] + Phosphate [cytosol] + Phosphatidylglycerol (dioctadec-11-enoyl, n-C18:1) [periplasm]
   Genes: WP_029722009.1

81. Protoheme transport via ABC system (periplasm), EC 3.6.3.41
   ATP [cytosol] + H2O [cytosol] + Protoheme [cytosol] -> ADP [cytosol] + H+ [cytosol] + Phosphate [cytosol] + Protoheme [periplasm]

82. L-phenylalanine reversible transport via proton symport (periplasm)
   H+ [periplasm] + L-Phenylalanine [periplasm] <-> H+ [cytosol] + L-Phenylalanine [cytosol]
   Genes: WP_029721031.1

83. Inorganic diphosphatase (one proton translocation) (periplasm), EC 3.6.1.1
   H2O [cytosol] + Diphosphate [cytosol] -> 2 Phosphate [cytosol] + H+ [periplasm]
   Genes: WP_029719785.1

84. L-proline transport via ABC system (periplasm)
   ATP [cytosol] + H2O [cytosol] + L-Proline [periplasm] -> ADP [cytosol] + H+ [cytosol] + Phosphate [cytosol] + L-Proline [cytosol]
   Genes: WP_029722660.1 and WP_051388127.1 and WP_051388128.1

85. L-proline reversible transport via proton symport (periplasm)
   H+ [periplasm] + L-Proline [periplasm] <-> H+ [cytosol] + L-Proline [cytosol]
   Genes: WP_029720811.1 or WP_029721031.1

86. L-Prolinylglycine (Pro-Gly) transport via ABC system (periplasm)
   ATP [cytosol] + H2O [cytosol] + L-Prolinylglycine [periplasm] -> ADP [cytosol] + H+ [cytosol] + Phosphate [cytosol] + L-Prolinylglycine [cytosol]
   Genes: (WP_029721906.1 and WP_029721907.1 and WP_029721909.1 and WP_029722064.1 and WP_037332037.1) or (WP_029721906.1 and WP_029721907.1 and WP_029722064.1 and WP_029722177.1 and WP_037332037.1)

87. Pyruvate transport via sodium symport
   Sodium [periplasm] + Pyruvate [periplasm] -> Sodium [cytosol] + Pyruvate [cytosol]
   Genes: WP_037332629.1

88. Salmochelin S4 transport via ABC system periplasm
   ATP [cytosol] + H2O [cytosol] + Salmochelin-S4 [cytosol] -> ADP [cytosol] + H+ [cytosol] + Phosphate [cytosol] + Salmochelin-S4 [periplasm]
   Genes: WP_037331469.1

89. Shikimate transport in via proton symport (periplasm)
   H+ [periplasm] + Shikimate [periplasm] -> H+ [cytosol] + Shikimate [cytosol]
   Genes: WP_029722022.1 or WP_051388049.1

90. Spermidine transport out via proton antiport (periplasm)
   Spermidine [cytosol] + H+ [periplasm] -> H+ [cytosol] + Spermidine [periplasm]
   Genes: WP_029721174.1 and WP_029722176.1

91. Sulfoacetate transport via ABC system (periplasm)
   ATP [cytosol] + H2O [cytosol] + Sulfoacetate [periplasm] -> ADP [cytosol] + H+ [cytosol] + Phosphate [cytosol] + Sulfoacetate [cytosol]
   Genes: WP_029721781.1 and WP_029721782.1 and WP_029721783.1

92. D Tartrate facilitated transport periplasm
   D-tartrate [periplasm] <-> D-tartrate [cytosol]

93. Taurine transport via ABC system (periplasm), EC 3.6.3.36
   ATP [cytosol] + H2O [cytosol] + Taurine [periplasm] -> ADP [cytosol] + H+ [cytosol] + Phosphate [cytosol] + Taurine [cytosol]
   Genes: WP_029721781.1 and WP_029721782.1 and WP_029721783.1

94. L-tryptophan reversible transport via proton symport (periplasm)
   H+ [periplasm] + L-Tryptophan [periplasm] <-> H+ [cytosol] + L-Tryptophan [cytosol]
   Genes: WP_029721031.1

95. L-tyrosine reversible transport via proton symport (periplasm)
   H+ [periplasm] + L-Tyrosine [periplasm] <-> H+ [cytosol] + L-Tyrosine [cytosol]
   Genes: WP_029721031.1

96. Uracil transport in via proton symport (periplasm)
   H+ [periplasm] + Uracil [periplasm] -> H+ [cytosol] + Uracil [cytosol]
   Genes: WP_029720201.1

97. Urea transport via facilitate diffusion (periplasm)
   Urea [periplasm] <-> Urea [cytosol]
   Genes: WP_037332175.1

98. Vanillinproton symport transport
   H+ [periplasm] + Vanillin [periplasm] <-> H+ [cytosol] + Vanillin [cytosol]

99. Glutathione export via ABC system (cytoplasm to periplasm)
   ATP [cytosol] + Reduced glutathione [cytosol] + H2O [cytosol] -> ADP [cytosol] + H+ [cytosol] + Phosphate [cytosol] + Reduced glutathione [periplasm]

100. Reduced glutathione via ABC system (periplasm)
   ATP [cytosol] + H2O [cytosol] + Reduced glutathione [periplasm] -> ADP [cytosol] + Reduced glutathione [cytosol] + H+ [cytosol] + Phosphate [cytosol]
   Genes: (WP_029721773.1 and WP_029722062.1 and WP_029722063.1 and WP_029722065.1) or (WP_029721773.1 and WP_029722063.1 and WP_029722065.1 and WP_037331442.1)

101. L-lysine transport via ABC system (periplasm), EC 3.6.3.21
   ATP [cytosol] + H2O [cytosol] + L-Lysine [periplasm] -> ADP [cytosol] + H+ [cytosol] + L-Lysine [cytosol] + Phosphate [cytosol]
   Genes: WP_029719611.1 and WP_029720911.1

102. L-lysine transport out via proton antiport (cytoplasm to periplasm)
   L-Lysine [cytosol] + H+ [periplasm] -> H+ [cytosol] + L-Lysine [periplasm]
   Genes: WP_029719339.1

103. Melibiose transport in via symport (periplasm)
   H+ [periplasm] + Melibiose [periplasm] -> H+ [cytosol] + Melibiose [cytosol]

104. Melibiose transport in via antiport (periplasm)
   Melibiose [cytosol] + H+ [periplasm] -> H+ [cytosol] + Melibiose [periplasm]
   Genes: WP_051388122.1

105. L-threonine efflux transport via proton antiport (periplasm)
   L-Threonine [cytosol] + H+ [periplasm] -> H+ [cytosol] + L-Threonine [periplasm]
   Genes: WP_081722504.1

106. L-threonine reversible transport via proton symport (periplasm)
   H+ [periplasm] + L-Threonine [periplasm] <-> H+ [cytosol] + L-Threonine [cytosol]

Genes: WP_081722456.1, WP_081722516.1, WP_029720282.1, WP_029720286.1, WP_029720285.1, WP_037332629.1, WP_029720797.1, WP_029721951.1, WP_029721906.1, WP_029721907.1, WP_029721909.1, WP_029722064.1, WP_037332037.1, WP_029722177.1, WP_029721031.1, WP_029719611.1, WP_029720911.1, WP_081722442.1, WP_029721781.1, WP_029721782.1, WP_029721783.1, WP_051388040.1, WP_029722660.1, WP_051388127.1, WP_051388128.1, WP_029720811.1, WP_029720620.1, WP_029720914.1, WP_029720449.1, WP_051388122.1, WP_051387610.1, WP_037331469.1, WP_029720754.1, WP_081722491.1, WP_029720447.1, WP_029719447.1, WP_029721992.1, WP_037331588.1, WP_029721169.1, WP_037332175.1, WP_029721773.1, WP_029722062.1, WP_029722063.1, WP_029722065.1, WP_037331442.1, WP_029720901.1, WP_029719339.1, WP_029722082.1, WP_029722084.1, WP_081722614.1, WP_029722009.1, WP_029719785.1, WP_029722022.1, WP_051388049.1, WP_029721174.1, WP_029722176.1, WP_081722504.1, WP_029720201.1

Subsystem: Transport, Inner Membrane